Glyoxylate cycle in Fictibacillus macauensis ZFHKF-1

Class: Carbohydrate metabolism. Proteins placed by automatic annotation (unreviewed entries).

Sub-pathway: (S)-malate from isocitrate
Step 2 of 2: malate synthase (EC 2.3.3.9). Genes: A374_07774 (I8J1U9)
  glyoxylate + acetyl-CoA + H2O = (S)-malate + CoA + H(+) [RHEA:18181]
